MapMan bin: Protein biosynthesis > ribosome biogenesis > small ribosomal subunit (SSU) > SSU processome > pre-40S ribosomal subunit nuclear export > export factor (Ltv1)
Species: Secale cereale
Database: MapMan bin assignment (PLAZA 5.0)
Identifier: 17.1.3.2.2.1
Parent bin: Protein biosynthesis > ribosome biogenesis > small ribosomal subunit (SSU) > SSU processome > pre-40S ribosomal subunit nuclear export

Genes assigned to this bin (5):
GWHGASIY007710, GWHGASIY017834, GWHGASIY026736, GWHGASIY026745, GWHGASIY026761
